Organism: Chania multitudinisentens RB-25. Proteins placed by automatic annotation (unreviewed entries).

Member: UDP-N-acetylglucosamine--undecaprenyl-phosphate N-acetylglucosaminephosphotransferase (EC 2.7.8.33). Genes: wecA (Z042_12800, W0L9M6), wecA (Z042_21175, W0LIM7)
  di-trans,octa-cis-undecaprenyl phosphate + UDP-N-acetyl-alpha-D-glucosamine = N-acetyl-alpha-D-glucosaminyl-di-trans,octa-cis-undecaprenyl diphosphate + UMP [RHEA:28090]

Pathway: LPS O-antigen biosynthesis (bacterial outer membrane biogenesis) in Chania multitudinisentens RB-25.
